Acetoin degradation in Pseudarthrobacter sulfonivorans

Class: Ketone degradation. Proteins placed by automatic annotation (unreviewed entries).

Other members. Genes: AU252_14580 (A0A0U3FEL8)
